Organism: Marchantia polymorpha
Source: MapMan bin assignment (MapMan store resource 538)

Genes assigned to this bin (1):
- mapoly0045s0077

MapMan bin: Plant reproduction > embryogenesis > regulatory protein (RSY3)
Identifier: 28.4.2
Parent bin: Plant reproduction > embryogenesis
